Pentose phosphate pathway in Aeromonas bestiarum
Subsystem of Aeromonas_bestiarum_S11_bc11_testmultiplegenomes (TheMEMOLab/SalmonMicrobialGenomeAtlas_SMGA), a genome-scale metabolic model of Aeromonas bestiarum. It holds 15 reactions and 15 genes.
The model file names no subsystems; reactions are grouped by the subsystem or pathway that their identifiers have in BiGG, VMH, KEGG or MetaCyc, so a group may be only a fragment of its pathway.

1. ATP D ribose 5 phosphotransferase (R_rxn00772), EC 2.7.1.15
   ATP + D-Ribose → H+ + ADP + Alpha-D-Ribose 5-phosphate  (cytosol)
   Genes: Aeromonas_bestiarum_S11_bc11__testmultiplegenomes.RAST.CDS.2465

2. ATP D ribose 5 phosphate diphosphotransferase (R_rxn00770), EC 2.7.6.1
   ATP + Alpha-D-Ribose 5-phosphate ⇌ H+ + AMP + 5-Phospho-alpha-D-ribose 1-diphosphate  (cytosol)
   Genes: Aeromonas_bestiarum_S11_bc11__testmultiplegenomes.RAST.CDS.1544

3. D ribose 5 phosphate aldose ketose isomerase (R_rxn00777), EC 5.3.1.6
   Alpha-D-Ribose 5-phosphate ⇌ D-Ribulose 5-phosphate  (cytosol)
   Genes: Aeromonas_bestiarum_S11_bc11__testmultiplegenomes.RAST.CDS.2006 or Aeromonas_bestiarum_S11_bc11__testmultiplegenomes.RAST.CDS.2005 or Aeromonas_bestiarum_S11_bc11__testmultiplegenomes.RAST.CDS.2004

4. D Ribulose 5 phosphate 3 epimerase (R_rxn01116), EC 5.1.3.1
   D-Ribulose 5-phosphate ⇌ D-Xylulose 5-phosphate  (cytosol)
   Genes: Aeromonas_bestiarum_S11_bc11__testmultiplegenomes.RAST.CDS.1514

5. Sedoheptulose 7 phosphate D glyceraldehyde 3 phosphate glycolaldehyde transferase (R_rxn01200), EC 2.2.1.1
   Glyceraldehyde 3-phosphate + Sedoheptulose 7-phosphate ⇌ Alpha-D-Ribose 5-phosphate + D-Xylulose 5-phosphate  (cytosol)
   Genes: Aeromonas_bestiarum_S11_bc11__testmultiplegenomes.RAST.CDS.1577

6. D Ribose 1 5 phosphomutase (R_rxn00778), EC 5.4.2.2, 5.4.2.7
   Alpha-D-Ribose 5-phosphate → Alpha-D-Ribose 1-phosphate  (cytosol)
   Genes: Aeromonas_bestiarum_S11_bc11__testmultiplegenomes.RAST.CDS.4211

7. ATP D Gluconate 6 phosphotransferase (R_rxn01275), EC 2.7.1.12
   ATP + D-Gluconate → H+ + ADP + 6-Phospho-D-gluconate  (cytosol)
   Genes: Aeromonas_bestiarum_S11_bc11__testmultiplegenomes.RAST.CDS.160

8. 6 Phospho D gluconate hydro lyase2 dehydro 3 deoxy 6 phospho D gluconate forming (R_rxn01477), EC 4.2.1.12
   6-Phospho-D-gluconate → H2O + 2-Dehydro-3-deoxy-D-gluconate 6-phosphate  (cytosol)
   Genes: Aeromonas_bestiarum_S11_bc11__testmultiplegenomes.RAST.CDS.159

9. 2 dehydro 3 deoxy D gluconate 6 phosphate D glyceraldehyde 3 phosphate lyase (R_rxn03884), EC 4.1.2.-, 4.1.2.14
   2-Dehydro-3-deoxy-D-gluconate 6-phosphate → Pyruvate + Glyceraldehyde 3-phosphate  (cytosol)
   Genes: Aeromonas_bestiarum_S11_bc11__testmultiplegenomes.RAST.CDS.158

10. 2 deoxy D ribose 5 phosphate acetaldehyde lyase D glyceraldehyde 3 phosphate forming (R_rxn00784), EC 4.1.2.4
   2-Deoxy-D-ribose 5-phosphate ⇌ Acetaldehyde + Glyceraldehyde 3-phosphate  (cytosol)
   Genes: Aeromonas_bestiarum_S11_bc11__testmultiplegenomes.RAST.CDS.1338 or Aeromonas_bestiarum_S11_bc11__testmultiplegenomes.RAST.CDS.4213

11. sedoheptulose 7 phosphate D glyceraldehyde 3 phosphate glyceronetransferase (R_rxn01333), EC 2.2.1.2
   Glyceraldehyde 3-phosphate + Sedoheptulose 7-phosphate ⇌ D-Fructose 6-phosphate + D-Erythrose 4-phosphate  (cytosol)
   Genes: Aeromonas_bestiarum_S11_bc11__testmultiplegenomes.RAST.CDS.1559

12. 6 Phospho D gluconate hydro lyase2 dehydro 3 deoxy 6 phospho D gluconate forming (R_rxn15296), EC 4.2.1.12
   6-Phospho-D-gluconate → H2O + 2-Dehydro-3-deoxy-D-galactonate 6-phosphate  (cytosol)
   Genes: Aeromonas_bestiarum_S11_bc11__testmultiplegenomes.RAST.CDS.159

13. 6 Phospho D glucono 1 5 lactone lactonohydrolase (R_rxn01476), EC 3.1.1.31
   H2O + 6-phospho-D-glucono-1,5-lactone → H+ + 6-Phospho-D-gluconate  (cytosol)
   Genes: Aeromonas_bestiarum_S11_bc11__testmultiplegenomes.RAST.CDS.1644

14. 2 deoxy D ribose 1 phosphate 1 5 phosphomutase (R_rxn01986), EC 5.4.2.7
   2-Deoxy-D-ribose 1-phosphate ⇌ 2-Deoxy-D-ribose 5-phosphate  (cytosol)
   Genes: Aeromonas_bestiarum_S11_bc11__testmultiplegenomes.RAST.CDS.4211

15. R02750 (R_rxn01987), EC 2.7.1.15
   H+ + ADP + 2-Deoxy-D-ribose 5-phosphate ⇌ ATP + Deoxyribose  (cytosol)
   Genes: Aeromonas_bestiarum_S11_bc11__testmultiplegenomes.RAST.CDS.2465

Genes: Aeromonas_bestiarum_S11_bc11__testmultiplegenomes.RAST.CDS.1544, Aeromonas_bestiarum_S11_bc11__testmultiplegenomes.RAST.CDS.2465, Aeromonas_bestiarum_S11_bc11__testmultiplegenomes.RAST.CDS.2006, Aeromonas_bestiarum_S11_bc11__testmultiplegenomes.RAST.CDS.2005, Aeromonas_bestiarum_S11_bc11__testmultiplegenomes.RAST.CDS.2004, Aeromonas_bestiarum_S11_bc11__testmultiplegenomes.RAST.CDS.4211, Aeromonas_bestiarum_S11_bc11__testmultiplegenomes.RAST.CDS.1338, Aeromonas_bestiarum_S11_bc11__testmultiplegenomes.RAST.CDS.4213, Aeromonas_bestiarum_S11_bc11__testmultiplegenomes.RAST.CDS.1514, Aeromonas_bestiarum_S11_bc11__testmultiplegenomes.RAST.CDS.1577, Aeromonas_bestiarum_S11_bc11__testmultiplegenomes.RAST.CDS.160, Aeromonas_bestiarum_S11_bc11__testmultiplegenomes.RAST.CDS.1559, Aeromonas_bestiarum_S11_bc11__testmultiplegenomes.RAST.CDS.1644, Aeromonas_bestiarum_S11_bc11__testmultiplegenomes.RAST.CDS.159, Aeromonas_bestiarum_S11_bc11__testmultiplegenomes.RAST.CDS.158